Pyrimidine salvage in Geodermatophilus obscurus DSM 43160

Genome GCF_000025345.1 (Actinomycetota); 8 of 11 orthologous groups present.

- Cdd, Cytidine deaminase (COG0295; EC 3.5.4.5): GOBS_RS21525 (WP_012950379.1, 135 aa)
  (1) cytidine + H2O + H(+) = uridine + NH4(+). (2) 2'-deoxycytidine + H2O + H(+) = 2'-deoxyuridine + NH4(+)
- SsnA, Cytosine deaminase (COG0402; EC 3.5.4.1): GOBS_RS00975 (WP_012946444.1, 457 aa), GOBS_RS24105 (WP_041241665.1, 432 aa)
  cytosine + H2O + H(+) = uracil + NH4(+)
- Upp, Uracil phosphoribosyltransferase (COG0035; EC 2.4.2.9): GOBS_RS21465 (WP_012950367.1, 207 aa)
  UMP + diphosphate = 5-phospho-alpha-D-ribose 1-diphosphate + uracil
- PyrR, Uracil phosphoribosyltransferase (COG2065; EC 2.4.2.9): GOBS_RS15330 (WP_012949173.1, 201 aa)
  UMP + diphosphate = 5-phospho-alpha-D-ribose 1-diphosphate + uracil
- DeoA, Thymidine phosphorylase (COG0213; EC 2.4.2.4): GOBS_RS21520 (WP_012950378.1, 425 aa)
  thymidine + phosphate = 2-deoxy-alpha-D-ribose 1-phosphate + thymine
- NrdA, Ribonucleotide reductase alpha subunit (COG0209; EC 1.17.4.1): GOBS_RS18990 (WP_012949892.1, 951 aa)
  a 2'-deoxyribonucleoside 5'-diphosphate + [thioredoxin]-disulfide + H2O = a ribonucleoside 5'-diphosphate + [thioredoxin]-dithiol
- Tdk, Thymidine kinase (COG1435; EC 2.7.1.21): GOBS_RS13225 (WP_012948773.1, 243 aa)
  thymidine + ATP = dTMP + ADP + H(+)
- URH1, Pyrimidine-specific ribonucleoside hydrolase (COG1957; EC 3.2.2.8): GOBS_RS00420 (WP_012946334.1, 313 aa)
  a pyrimidine ribonucleoside + H2O = a pyrimidine nucleobase + D-ribose
Not found in this genome: Udk (COG0572), NrdB (COG0208), Udp (COG2820)
